Organism: Seohaeicola zhoushanensis. Proteins placed by automatic annotation (unreviewed entries).

Member: molybdopterin synthase (EC 2.8.1.12). Genes: moaE (GCM10017056_05490, A0A8J3GU07)
  2 [molybdopterin-synthase sulfur-carrier protein]-C-terminal-Gly-aminoethanethioate + cyclic pyranopterin phosphate + H2O = molybdopterin + 2 [molybdopterin-synthase sulfur-carrier protein]-C-terminal Gly-Gly + 2 H(+) [RHEA:26333]
Member: molybdopterin molybdotransferase (EC 2.10.1.1). Genes: GCM10017056_33880 (A0A8J3H097), GCM10017056_07110 (A0A8J3M569)
  adenylyl-molybdopterin + molybdate = Mo-molybdopterin + AMP + H(+) [RHEA:35047]
Member: GTP 3',8-cyclase (EC 4.1.99.22). Genes: moaA (GCM10017056_34390, A0A8J3H0R1)
  GTP + AH2 + S-adenosyl-L-methionine = (8S)-3',8-cyclo-7,8-dihydroguanosine 5'-triphosphate + 5'-deoxyadenosine + L-methionine + A + H(+) [RHEA:49576]
Member: cyclic pyranopterin monophosphate synthase (EC 4.6.1.17). Genes: moaC (GCM10017056_33870, A0A8J3GYU2)
  (8S)-3',8-cyclo-7,8-dihydroguanosine 5'-triphosphate = cyclic pyranopterin phosphate + diphosphate [RHEA:49580]
Other members. Genes: moaB (GCM10017056_06930, A0A8J3GV47), GCM10017056_34110 (A0A8J3M9B7)

Pathway: molybdopterin biosynthesis (cofactor biosynthesis) in Seohaeicola zhoushanensis.
